Organism: Dioscorea dumetorum
Source: MapMan bin assignment (PLAZA 5.0)

Genes assigned to this bin (1):
- DDU524G0084

MapMan bin: Amino acid metabolism > biosynthesis > glutamate family > glutamate-derived amino acids > arginine > argininosuccinate lyase
Identifier: 4.1.1.1.2.4
Parent bin: Amino acid metabolism > biosynthesis > glutamate family > glutamate-derived amino acids > arginine
